Isoprenoid biosynthesis in Methanospirillum hungatei JF-1

Genome GCF_000013445.1 (Euryarchaeota); 6 of 18 orthologous groups present.

- GldA, Glycerol dehydrogenase (COG0371; EC 1.1.1.6): MHUN_RS05940 (WP_011448163.1, 359 aa)
- PksG, 3-hydroxy-3-methylglutaryl CoA synthase (COG3425; EC 2.3.3.10): MHUN_RS00785 (WP_011447223.1, 350 aa)
- HMG1, Hydroxymethylglutaryl-CoA reductase (COG1257; EC 1.1.1.34): MHUN_RS15690 (WP_011449942.1, 401 aa)
- ERG12, Mevalonate kinase (COG1577; EC 2.7.1.36): MHUN_RS15105 (WP_011449835.1, 289 aa)
- LldD, Isopentenyl-diphosphate delta-isomerase (COG1304; EC 5.3.3.2): MHUN_RS15095 (WP_011449833.1, 363 aa)
- IspA, Geranylgeranyl pyrophosphate synthase (COG0142; EC 2.5.1.10): MHUN_RS15085 (WP_011449831.1, 320 aa)
Not found in this genome: GlpA (COG0578), GpsA (COG0240), DAK1 (COG2376), ERG8 (COG3890), MVD1 (COG3407), Idi (COG1443), Dxr (COG0743), IspD (COG1211), IspE (COG1947), IspF (COG0245), IspG (COG0821), IspH (COG0761)
